MapMan bin: Protein homeostasis > proteolysis > threonine-type peptidase activities > T3-class gamma-glutamyl transpeptidase (GGT)
Species: Chenopodium quinoa
Database: MapMan bin assignment (MapMan store resource 546)
Identifier: 19.4.4.1
Parent bin: Protein homeostasis > proteolysis > threonine-type peptidase activities

Genes assigned to this bin (4):
aur62018867-ra, aur62021356-ra, aur62033269-ra, aur62041374-ra
